Carnitine O-acetyltransferase (Carnitine O-palmitoyltransferase 1, brain isoform, Cpt1c, UniProt F1LN46)

Organism: Rattus norvegicus
EC: 2.3.1.21

Reactions catalysed
Acetyl-CoA + L-Carnitine => L-Acetylcarnitine + Coenzyme A
L-Acetylcarnitine + L-Carnitine => Acetyl-CoA + Coenzyme A
Propionyl-CoA + L-Carnitine <=> Propionylcarnitine + Coenzyme A
Acetyl-CoA + L-Carnitine <=> L-Acetylcarnitine + Coenzyme A

Function
May play a role in lipid metabolic process.